Other types of O-glycan biosynthesis - Trachymyrmex septentrionalis
KEGG pathway tsep00514
Organism: Trachymyrmex septentrionalis (Eukaryotes > Animals > Insects > Hymenoptera)
Projected from a reference pathway through KEGG orthologs, so not all of it need apply to this organism.
Only part of this genome's gene assignments is listed here.
Class: Metabolism > Glycan biosynthesis and metabolism

O-linked glycosylation is the attachment of monosaccharides to the hydroxyl groups of amino acids, mostly serine and threonine, and is found in eukaryotes, archaea and bacteria. O-glycans exhibit diverse types of modifications where the innermost monosaccharide is N-acetylgalactosamine (map00512), mannose in mammals (map00515), and others (this map) including N-acetylglucosamine, fucose, glucose, galactose, mannose in yeast and arabinose in plants.

Reactions
  UDP-alpha-D-galactose + Procollagen 5-hydroxy-L-lysine <=> UDP + 5-(D-Galactosyloxy)-L-lysine-procollagen (R03380, EC 2.4.1.50). Catalysed by collagen beta-1,O-galactosyltransferase: 108746132.
  UDP-N-acetyl-D-galactosamine + [Protein]-L-serine <=> UDP + Tn antigen (R05907, EC 2.4.1.41). Catalysed by polypeptide N-acetylgalactosaminyltransferase: 108745607, Pgant35A (108749874), Pgant6 (108753908), Pgant7 (108755659), Pgant9 (108756156), 108756299, Pgant5 (108756306), Pgant2 (108756946).
  UDP-D-galactose + Tn antigen <=> UDP + Thomsen-Friedenreich antigen (R05908, EC 2.4.1.122). Catalysed by glycoprotein-N-acetylgalactosamine 3-beta-galactosyltransferase: C1GalTA (108752873), 108755771.
  Dolichyl phosphate D-mannose + [Protein]-L-serine <=> Dolichyl phosphate + G13027 (R07620, EC 2.4.1.109). Catalysed by dolichyl-phosphate-mannose-protein mannosyltransferase: twisted (108749044), rt (108752632).
  UDP-D-xylose + G13051 <=> UDP + G03532 (R09290, EC 2.4.2.42). Catalysed by UDP-D-xylose:beta-D-glucoside alpha-1,3-D-xylosyltransferase: shams (108747340).
  GDP-L-fucose + [Protein]-L-serine <=> GDP + G13052 (R09295, EC 2.4.1.221). Catalysed by peptide-O-fucosyltransferase: O-fut1 (108748633), O-fut2 (108751663).
  UDP-N-acetyl-D-glucosamine + G13052 <=> UDP + G13053 (R09296, EC 2.4.1.222). Catalysed by fringe: fng (108751912).
  UDP-N-acetyl-D-glucosamine + [Protein]-L-serine <=> UDP + G12573 (R09304, EC 2.4.1.255). Catalysed by protein O-GlcNAc transferase: sxc (108754340); EGF domain-specific O-GlcNAc transferase: Eogt (108751023).
  UDP-D-glucose + [Protein]-L-serine <=> UDP + G13051 (R09315, EC 2.4.1.376). Catalysed by EGF-domain serine glucosyl/xylosyltransferase: 108748660.
  UDP-D-glucuronate + Thomsen-Friedenreich antigen <=> UDP + Glucuronylated core 1 glycans (linear) (R12482, EC 2.4.1.135). Catalysed by beta-1,3-glucuronyltransferase P: GlcAT-P (108749972).
  UDP-D-xylose + G03532 <=> UDP + G10913 (R12637, EC 2.4.2.62). Catalysed by xylosyl alpha-1,3-xylosyltransferase: Xxylt (108746292).

Other genes on the map
  FucTB (108756772): alpha-(1,3)-fucosyltransferase 10 isoform X1 [K09669; EC 2.4.1.221]
